Pyruvate metabolism - Sphingobium cloacae
KEGG pathway sclo00620
Organism: Sphingobium cloacae (Prokaryotes > Bacteria > Alphaproteobacteria > Sphingobium)
Projected from a reference pathway through KEGG orthologs, so not all of it need apply to this organism.
Only part of this genome's gene assignments is listed here.
Class: Metabolism > Carbohydrate metabolism

[Pyruvate oxidation, pyruvate => acetyl-CoA (module M00307, complete in this genome)]
1. Pyruvate + Thiamin diphosphate => 2-(alpha-Hydroxyethyl)thiamine diphosphate. Pyruvate + Thiamin diphosphate <=> 2-(alpha-Hydroxyethyl)thiamine diphosphate + CO2 (R00014, EC 1.2.4.1). Catalysed by pyruvate dehydrogenase E1 component subunit alpha: SCLO_1011110; pyruvate dehydrogenase E1 component subunit beta: SCLO_1011100.
2. 2-(alpha-Hydroxyethyl)thiamine diphosphate + Enzyme N6-(lipoyl)lysine <=> [Dihydrolipoyllysine-residue acetyltransferase] S-acetyldihydrolipoyllysine + Thiamin diphosphate (R03270, EC 1.2.4.1). Catalysed by pyruvate dehydrogenase E1 component subunit alpha: SCLO_1011110; pyruvate dehydrogenase E1 component subunit beta: SCLO_1011100.
3. [Dihydrolipoyllysine-residue acetyltransferase] S-acetyldihydrolipoyllysine <=> Acetyl-CoA + Enzyme N6-(dihydrolipoyl)lysine. Acetyl-CoA + Enzyme N6-(dihydrolipoyl)lysine <=> CoA + [Dihydrolipoyllysine-residue acetyltransferase] S-acetyldihydrolipoyllysine (R02569, EC 2.3.1.12). Catalysed by pyruvate dehydrogenase E2 component (dihydrolipoyllysine-residue acetyltransferase): SCLO_1007870.
  Alternative to steps 1-3: Pyruvate => Acetyl-CoA. Pyruvate + CoA + NAD+ <=> Acetyl-CoA + CO2 + NADH + H+ (R00209, EC 1.2.1.104). Catalysed by pyruvate dehydrogenase E1 component subunit alpha: SCLO_1011110; pyruvate dehydrogenase E1 component subunit beta: SCLO_1011100; dihydrolipoyl dehydrogenase: SCLO_1007850, SCLO_1014460; pyruvate dehydrogenase E2 component (dihydrolipoyllysine-residue acetyltransferase): SCLO_1007870.
4. Enzyme N6-(dihydrolipoyl)lysine <=> Enzyme N6-(lipoyl)lysine. Enzyme N6-(dihydrolipoyl)lysine + NAD+ <=> Enzyme N6-(lipoyl)lysine + NADH + H+ (R07618, EC 1.8.1.4). Catalysed by dihydrolipoyl dehydrogenase: SCLO_1007850, SCLO_1014460.

[Phosphate acetyltransferase-acetate kinase pathway, acetyl-CoA => acetate (module M00579, complete in this genome)]
1. Acetyl-CoA <=> Acetyl phosphate. Acetyl-CoA + Orthophosphate <=> CoA + Acetyl phosphate (R00230, EC 2.3.1.8). Catalysed by phosphate acetyltransferase: SCLO_1001450, SCLO_1002130, SCLO_1004470, SCLO_2001260.
2. Acetyl phosphate <=> Acetate. ATP + Acetate <=> ADP + Acetyl phosphate (R00315, EC 2.7.2.1). Catalysed by acetate kinase: SCLO_1001440, SCLO_1002120, SCLO_1004460, SCLO_2001270.

[CAM (Crassulacean acid metabolism), dark (module M00168, complete in this genome)]
1. Phosphoenolpyruvate + CO2 => Oxaloacetate. Orthophosphate + Oxaloacetate <=> H2O + Phosphoenolpyruvate + CO2 (R00345, EC 4.1.1.31). Catalysed by phosphoenolpyruvate carboxylase: SCLO_1020520, SCLO_1020530.
2. Oxaloacetate <=> (S)-Malate. (S)-Malate + NAD+ <=> Oxaloacetate + NADH + H+ (R00342, EC 1.1.1.37). Catalysed by malate dehydrogenase: SCLO_1014500.

[CAM (Crassulacean acid metabolism), light (module M00169, complete in this genome)]
1. (S)-Malate <=> Pyruvate + CO2. (S)-Malate + NADP+ <=> Pyruvate + CO2 + NADPH + H+ (R00216, EC 1.1.1.40). Catalysed by malate dehydrogenase (oxaloacetate-decarboxylating)(NADP+): SCLO_1006110, SCLO_1022240.
2. Pyruvate <=> Phosphoenolpyruvate. ATP + Pyruvate + Orthophosphate <=> AMP + Phosphoenolpyruvate + Diphosphate (R00206, EC 2.7.9.1). Catalysed by pyruvate, orthophosphate dikinase: SCLO_1002440.

[Further reactions]
  Pyruvate <=> Phosphoenolpyruvate. ATP + Pyruvate + H2O <=> AMP + Phosphoenolpyruvate + Orthophosphate (R00199, EC 2.7.9.2). Catalysed by pyruvate, water dikinase: SCLO_1003770.
  Phosphoenolpyruvate => Pyruvate. ATP + Pyruvate <=> ADP + Phosphoenolpyruvate (R00200, EC 2.7.1.40). Catalysed by pyruvate kinase: SCLO_1030930.
  Acetate <=> Acetyl adenylate. ATP + Acetate <=> Diphosphate + Acetyl adenylate (R00316, EC 6.2.1.1). Catalysed by acetyl-CoA synthetase: SCLO_1019620.
  Acetyl adenylate <=> Acetyl-CoA. Acetyl adenylate + CoA <=> AMP + Acetyl-CoA (R00236, EC 6.2.1.1). Catalysed by acetyl-CoA synthetase: SCLO_1019620.
  Acetyl-CoA => Acetoacetyl-CoA. 2 Acetyl-CoA <=> CoA + Acetoacetyl-CoA (R00238, EC 2.3.1.16, 2.3.1.9). Catalysed by acetyl-CoA C-acetyltransferase: SCLO_1000710, SCLO_1001480, SCLO_1004050, SCLO_1006420, SCLO_1006510, SCLO_1009140, SCLO_1012590, SCLO_1028370.
  Acetyl-CoA => (S)-Malate. (S)-Malate + CoA <=> Acetyl-CoA + H2O + Glyoxylate (R00472, EC 2.3.3.9). Catalysed by malate synthase: SCLO_1006130.
  Acetyl-CoA => Malonyl-CoA. ATP + Acetyl-CoA + HCO3- <=> ADP + Orthophosphate + Malonyl-CoA (R00742, EC 6.4.1.2). Catalysed by acetyl-CoA carboxylase, biotin carboxylase subunit: SCLO_1027960; acetyl-CoA carboxylase carboxyl transferase subunit alpha: SCLO_1031070; acetyl-CoA carboxylase carboxyl transferase subunit beta: SCLO_1007470; acetyl-CoA carboxylase biotin carboxyl carrier protein: SCLO_1027970.
  Acetyl-CoA => alpha-Isopropylmalate. alpha-Isopropylmalate + CoA <=> Acetyl-CoA + 3-Methyl-2-oxobutanoic acid + H2O (R01213, EC 2.3.3.13). Catalysed by 2-isopropylmalate synthase: SCLO_1011030.
  Oxaloacetate <=> Phosphoenolpyruvate. ATP + Oxaloacetate <=> ADP + Phosphoenolpyruvate + CO2 (R00341, EC 4.1.1.49). Catalysed by phosphoenolpyruvate carboxykinase (ATP): SCLO_1004080, SCLO_1028450.
  Phosphoenolpyruvate => Pyruvate. Nucleoside triphosphate + Pyruvate <=> NDP + Phosphoenolpyruvate (R02320, EC 2.7.1.40). Catalysed by pyruvate kinase: SCLO_1030930.
  (S)-Malate <=> Fumarate. (S)-Malate <=> Fumarate + H2O (R01082, EC 4.2.1.2). Catalysed by fumarate hydratase, class I: SCLO_1016700; fumarate hydratase, class II: SCLO_1030100.
  Acetaldehyde <=> Acetate. Acetaldehyde + NAD+ + H2O <=> Acetate + NADH + H+ (R00710, EC 1.2.1.3). Catalysed by aldehyde dehydrogenase (NAD+): SCLO_1005420, SCLO_1006760, SCLO_1015380, hqdC (SCLO_6000310).
  Acetaldehyde <=> Acetate. Acetaldehyde + NADP+ + H2O <=> Acetate + NADPH + H+ (R00711, EC 1.2.1.-). Catalysed by aldehyde dehydrogenase: SCLO_2000510.
  Ethanol <=> Acetaldehyde. Ethanol + NAD+ <=> Acetaldehyde + NADH + H+ (R00754, EC 1.1.1.1). Catalysed by S-(hydroxymethyl)glutathione dehydrogenase / alcohol dehydrogenase: SCLO_1021540, SCLO_1030160, SCLO_3000690, SCLO_4000230; alcohol dehydrogenase, propanol-preferring: SCLO_2000520.
  (R)-S-Lactoylglutathione => (R)-Lactate. (R)-S-Lactoylglutathione + H2O <=> Glutathione + (R)-Lactate (R01736, EC 3.1.2.6). Catalysed by hydroxyacylglutathione hydrolase: SCLO_1026570, SCLO_1032460.
  (R)-S-Lactoylglutathione <=> Methylglyoxal. (R)-S-Lactoylglutathione <=> Glutathione + Methylglyoxal (R02530, EC 4.4.1.5). Catalysed by lactoylglutathione lyase: SCLO_1026560.

[Modules complete in this genome]
  Phosphate acetyltransferase-acetate kinase pathway, acetyl-CoA => acetate (M00579)
  CAM (Crassulacean acid metabolism), dark (M00168)
  Pyruvate oxidation, pyruvate => acetyl-CoA (M00307)
  CAM (Crassulacean acid metabolism), light (M00169)
